Pathway: Xylene degradation - Microbacterium betulae
KEGG pathway mbet00622
Organism: Microbacterium betulae (Prokaryotes > Bacteria > Actinomycetota > Microbacterium)
Derived from the reference map by orthology, which does not show that the pathway is active here.
Class: Metabolism > Xenobiotics biodegradation and metabolism

Reactions:
- p-Tolualdehyde => Toluate. p-Tolualdehyde + NADP+ + H2O <=> Toluate + NADPH + H+ (R05289, EC 1.2.1.28). Catalysed by benzaldehyde dehydrogenase (NAD): N8K70_15990.
- 2-Methylbenzaldehyde => o-Toluate. 2-Methylbenzaldehyde + NADP+ + H2O <=> o-Toluate + NADPH + H+ (R05663, EC 1.2.1.28). Catalysed by benzaldehyde dehydrogenase (NAD): N8K70_15990.
- 3-Methylbenzaldehyde => m-Methylbenzoate. 3-Methylbenzaldehyde + NADP+ + H2O <=> m-Methylbenzoate + NADPH + H+ (R05664, EC 1.2.1.28). Catalysed by benzaldehyde dehydrogenase (NAD): N8K70_15990.
